Organism: Trichinella papuae. Proteins placed by automatic annotation (unreviewed entries).

Sub-pathway: isopentenyl diphosphate from (R)-mevalonate
Step 1 of 3: mevalonate kinase (EC 2.7.1.36). Genes: MVK (T10_12228, A0A0V1N0K3)
  (R)-mevalonate + ATP = (R)-5-phosphomevalonate + ADP + H(+) [RHEA:17065]

Not placed at a step:
Member: 3',5'-cyclic-nucleotide phosphodiesterase (EC 3.1.4.17). Genes: Pde2a (T10_5164, A0A0V1N262)
  a nucleoside 3',5'-cyclic phosphate + H2O = a nucleoside 5'-phosphate + H(+) [RHEA:14653]
Other members. Genes: MVK (T10_12228, A0A0V1N132)

Pathway: isopentenyl diphosphate biosynthesis via mevalonate pathway (isoprenoid biosynthesis) in Trichinella papuae.
